Tropane, piperidine and pyridine alkaloid biosynthesis in Pseudomonas brassicacearum (strain NFM421)
Subsystem of Path2Models BMID000000140817, a genome-scale metabolic model of Pseudomonas brassicacearum (strain NFM421). It holds 2 reactions and 4 genes.
The model assigns no subsystems; reactions are grouped by the KEGG pathway of their KEGG reaction, so a group may be only a fragment of its pathway. Arrows are two-way because the pipeline did not curate directions.

- 2-oxoglutarate + L-phenylalanine <=> keto-phenylpyruvate + L-glutamate in the intracellular. L-Phenylalanine:2-oxoglutarate aminotransferase (EC 2.6.1.1, 2.6.1.24, 2.6.1.42, 2.6.1.5, 2.6.1.57, 2.6.1.58, 2.6.1.60, 2.6.1.7, 2.6.1.9), encoded by PSEBR_a1448 or PSEBR_a3878 or PSEBR_a1551 or PSEBR_a861. KEGG R00694.
- pyruvate + L-phenylalanine <=> keto-phenylpyruvate + L-alanine zwitterion in the intracellular. L-phenylalanine:pyruvate aminotransferase (EC 2.6.1.58), encoded by PSEBR_a1448 or PSEBR_a1551 or PSEBR_a3878 or PSEBR_a861. KEGG R00692.